Oxidoreductases: acting on a sulfur group of donors (EC 1.8) in the metabolic network rhea_STRCO of Streptomyces coelicolor (strain ATCC BAA-471 / A3(2) / M145)

- peptide-methionine (S)-S-oxide reductase: [thioredoxin]-dithiol + L-methionyl-(S)-S-oxide-[protein] <=> [thioredoxin]-disulfide + L-methionyl-[protein] + H2O [generic compartment 1]. Genes: 2SCK31.16. EC 1.8.4.11
- peptide-methionine (S)-S-oxide reductase: [thioredoxin]-dithiol + L-methionine (S)-S-oxide <=> [thioredoxin]-disulfide + L-methionine + H2O [generic compartment 1]. Genes: 2SCK31.16. EC 1.8.4.11
- thioredoxin-disulfide reductase (NADPH): [thioredoxin]-dithiol + NADP(+) <=> [thioredoxin]-disulfide + NADPH [generic compartment 1]. Genes: SCH24.12c. EC 1.8.1.9
- adenylyl-sulfate reductase (thioredoxin): [thioredoxin]-dithiol + adenosine 5'-phosphosulfate <=> [thioredoxin]-disulfide + AMP + sulfite [generic compartment 1]. Genes: SCBAC1A6.24c. EC 1.8.4.10
- formylglycine-generating enzyme: L-cysteinyl-[sulfatase] + 2 a thiol + O2 <=> 3-oxo-L-alanyl-[sulfatase] + hydrogen sulfide + an organic disulfide + H2O [generic compartment 1]. Genes: SCO7548. EC 1.8.3.7
